# Peptidoglycan biosynthesis - Lactococcus lactis subsp. lactis NCDO 2118
KEGG pathway llx00550
Organism: Lactococcus lactis subsp. lactis NCDO 2118 (Prokaryotes > Bacteria > Bacilli > Lactococcus)
Genes are placed on KEGG's reference pathway by orthology. The organism may not use every step.
Class: Metabolism > Glycan biosynthesis and metabolism

Peptidoglycan is a macromolecule made of long aminosugar strands cross-linked by short peptides. It forms the cell wall in bacteria surrounding the cytoplasmic membrane. The glycan strands are typically comprised of repeating N-acetylglucosamine (GlcNAc) and N-acetylmuramic acid (MurNAc) disaccharides. Each MurNAc is linked to a peptide of three to five amino acid residues. Disaccharide subunits are first assembled on the cytoplasmic side of the bacterial membrane on a polyisoprenoid anchor (lipid I and II). Polymerization of disaccharide subunits by transglycosylases and cross-linking of glycan strands by transpeptidases occur on the other side of the membrane. Bacterial cell wall biosynthesis inhibitors form a major class of antibiotics.

Reactions
UDP-N-acetyl-alpha-D-glucosamine => UDP-N-acetyl-3-(1-carboxyvinyl)-D-glucosamine. Phosphoenolpyruvate + UDP-N-acetyl-alpha-D-glucosamine <=> UDP-N-acetyl-3-(1-carboxyvinyl)-D-glucosamine + Orthophosphate (R00660, EC 2.5.1.7). Catalysed by UDP-N-acetylglucosamine 1-carboxyvinyltransferase: murA1 (NCDO2118_0371), murA2 (NCDO2118_0532).
UDP-N-acetyl-3-(1-carboxyvinyl)-D-glucosamine => UDP-N-acetylmuramate. UDP-N-acetylmuramate + NAD+ <=> UDP-N-acetyl-3-(1-carboxyvinyl)-D-glucosamine + NADH + H+ (R03191, EC 1.3.1.98). Catalysed by UDP-N-acetylmuramate dehydrogenase: murB (NCDO2118_1162).
UDP-N-acetylmuramate => UDP-N-acetylmuramoyl-L-alanine. ATP + UDP-N-acetylmuramate + L-Alanine <=> ADP + Orthophosphate + UDP-N-acetylmuramoyl-L-alanine (R03193, EC 6.3.2.8). Catalysed by UDP-N-acetylmuramate--alanine ligase: murC (NCDO2118_2147).
UDP-N-acetylmuramoyl-L-alanine => UDP-N-acetylmuramoyl-L-alanyl-D-glutamate. ATP + UDP-N-acetylmuramoyl-L-alanine + D-Glutamate <=> ADP + Orthophosphate + UDP-N-acetylmuramoyl-L-alanyl-D-glutamate (R02783, EC 6.3.2.9). Catalysed by UDP-N-acetylmuramoylalanine--D-glutamate ligase: murD (NCDO2118_1633).
UDP-N-acetylmuramoyl-L-alanyl-D-glutamate => UDP-N-acetylmuramoyl-L-alanyl-gamma-D-glutamyl-L-lysine. ATP + UDP-N-acetylmuramoyl-L-alanyl-D-glutamate + L-Lysine <=> ADP + Orthophosphate + UDP-N-acetylmuramoyl-L-alanyl-gamma-D-glutamyl-L-lysine (R02786, EC 6.3.2.7). Catalysed by UDP-N-acetylmuramoyl-L-alanyl-D-glutamate-L-lysine ligase: murE (NCDO2118_1912).
UDP-N-acetylmuramoyl-L-alanyl-gamma-D-glutamyl-L-lysine + D-Alanyl-D-alanine => UDPMurNAc(oyl-L-Ala-D-gamma-Glu-L-Lys-D-Ala-D-Ala). ATP + UDP-N-acetylmuramoyl-L-alanyl-gamma-D-glutamyl-L-lysine + D-Alanyl-D-alanine <=> ADP + Orthophosphate + UDPMurNAc(oyl-L-Ala-D-gamma-Glu-L-Lys-D-Ala-D-Ala) (R04573, EC 6.3.2.10). Catalysed by UDP-N-acetylmuramoyl-tripeptide--D-alanyl-D-alanine ligase: murF (NCDO2118_0405).
UDPMurNAc(oyl-L-Ala-D-gamma-Glu-L-Lys-D-Ala-D-Ala) + di-trans,poly-cis-Undecaprenyl phosphate => MurAc(oyl-L-Ala-D-gamma-Glu-L-Lys-D-Ala-D-Ala)-diphospho-undecaprenol. UDPMurNAc(oyl-L-Ala-D-gamma-Glu-L-Lys-D-Ala-D-Ala) + di-trans,poly-cis-Undecaprenyl phosphate <=> UMP + MurAc(oyl-L-Ala-D-gamma-Glu-L-Lys-D-Ala-D-Ala)-diphospho-undecaprenol (R05629, EC 2.7.8.13). Catalysed by phospho-N-acetylmuramoyl-pentapeptide-transferase: mraY (NCDO2118_0881).
MurAc(oyl-L-Ala-D-gamma-Glu-L-Lys-D-Ala-D-Ala)-diphospho-undecaprenol => Undecaprenyl-diphospho-N-acetylmuramoyl-(N-acetylglucosamine)-L-alanyl-gamma-D-glutamyl-L-lysyl-D-alanyl-D-alanine. MurAc(oyl-L-Ala-D-gamma-Glu-L-Lys-D-Ala-D-Ala)-diphospho-undecaprenol + UDP-N-acetyl-alpha-D-glucosamine <=> Undecaprenyl-diphospho-N-acetylmuramoyl-(N-acetylglucosamine)-L-alanyl-gamma-D-glutamyl-L-lysyl-D-alanyl-D-alanine + UDP (R05662, EC 2.4.1.227). Catalysed by UDP-N-acetylglucosamine--N-acetylmuramyl-(pentapeptide) pyrophosphoryl-undecaprenol N-acetylglucosamine transferase: murG (NCDO2118_1632).
Undecaprenyl-diphospho-N-acetylmuramoyl-(N-acetylglucosamine)-L-alanyl-gamma-D-glutamyl-L-lysyl-D-alanyl-D-alanine => Undecaprenyl-diphospho-N-acetylmuramoyl-(N-acetylglucosamine)-L-alanyl-D-isoglutaminyl-L-lysyl-D-alanyl-D-alanine. ATP + Undecaprenyl-diphospho-N-acetylmuramoyl-(N-acetylglucosamine)-L-alanyl-gamma-D-glutamyl-L-lysyl-D-alanyl-D-alanine + Ammonia <=> ADP + Orthophosphate + Undecaprenyl-diphospho-N-acetylmuramoyl-(N-acetylglucosamine)-L-alanyl-D-isoglutaminyl-L-lysyl-D-alanyl-D-alanine (R05030, EC 6.3.5.13). Catalysed by lipid II isoglutaminyl synthase (glutamine-hydrolysing): cobQ (NCDO2118_1108); lipid II isoglutaminyl synthase (glutamine-hydrolysing): NCDO2118_1109.
Undecaprenyl-diphospho-N-acetylmuramoyl-(N-acetylglucosamine)-L-alanyl-gamma-D-glutamyl-L-lysyl-D-alanyl-D-alanine => Undecaprenyl-diphospho-N-acetylmuramoyl-(N-acetylglucosamine)-L-alanyl-gamma-D-glutamyl-L-lysyl-(L-alanyl)-D-alanyl-D-alanine. L-Alanyl-tRNA + Undecaprenyl-diphospho-N-acetylmuramoyl-(N-acetylglucosamine)-L-alanyl-gamma-D-glutamyl-L-lysyl-D-alanyl-D-alanine <=> tRNA(Ala) + Undecaprenyl-diphospho-N-acetylmuramoyl-(N-acetylglucosamine)-L-alanyl-gamma-D-glutamyl-L-lysyl-(L-alanyl)-D-alanyl-D-alanine (R08779, EC 2.3.2.10). Catalysed by serine/alanine adding enzyme: murM (NCDO2118_2181).
UDP-N-acetylmuramoyl-L-alanyl-gamma-D-glutamyl-meso-2,6-diaminopimelate + D-Alanyl-D-alanine => UDP-N-acetylmuramoyl-L-alanyl-D-glutamyl-6-carboxy-L-lysyl-D-alanyl-D-alanine. ATP + UDP-N-acetylmuramoyl-L-alanyl-gamma-D-glutamyl-meso-2,6-diaminopimelate + D-Alanyl-D-alanine <=> ADP + Orthophosphate + UDP-N-acetylmuramoyl-L-alanyl-D-glutamyl-6-carboxy-L-lysyl-D-alanyl-D-alanine (R04617, EC 6.3.2.10). Catalysed by UDP-N-acetylmuramoyl-tripeptide--D-alanyl-D-alanine ligase: murF.
UDP-N-acetylmuramoyl-L-alanyl-D-glutamyl-6-carboxy-L-lysyl-D-alanyl-D-alanine + di-trans,poly-cis-Undecaprenyl phosphate => Undecaprenyl-diphospho-N-acetylmuramoyl-L-alanyl-D-glutamyl-meso-2,6-diaminopimeloyl-D-alanyl-D-alanine. UDP-N-acetylmuramoyl-L-alanyl-D-glutamyl-6-carboxy-L-lysyl-D-alanyl-D-alanine + di-trans,poly-cis-Undecaprenyl phosphate <=> UMP + Undecaprenyl-diphospho-N-acetylmuramoyl-L-alanyl-D-glutamyl-meso-2,6-diaminopimeloyl-D-alanyl-D-alanine (R05630, EC 2.7.8.13). Catalysed by phospho-N-acetylmuramoyl-pentapeptide-transferase: mraY.
Undecaprenyl-diphospho-N-acetylmuramoyl-L-alanyl-D-glutamyl-meso-2,6-diaminopimeloyl-D-alanyl-D-alanine => Undecaprenyl-diphospho-N-acetylmuramoyl-(N-acetylglucosamine)-L-alanyl-D-glutamyl-meso-2,6-diaminopimeloyl-D-alanyl-D-alanine. Undecaprenyl-diphospho-N-acetylmuramoyl-L-alanyl-D-glutamyl-meso-2,6-diaminopimeloyl-D-alanyl-D-alanine + UDP-N-acetyl-alpha-D-glucosamine <=> Undecaprenyl-diphospho-N-acetylmuramoyl-(N-acetylglucosamine)-L-alanyl-D-glutamyl-meso-2,6-diaminopimeloyl-D-alanyl-D-alanine + UDP (R05032, EC 2.4.1.227). Catalysed by UDP-N-acetylglucosamine--N-acetylmuramyl-(pentapeptide) pyrophosphoryl-undecaprenol N-acetylglucosamine transferase: murG.
UDP-N-acetyl-3-(1-carboxyvinyl)-D-glucosamine => UDP-N-acetylmuramate. UDP-N-acetylmuramate + NADP+ <=> UDP-N-acetyl-3-(1-carboxyvinyl)-D-glucosamine + NADPH + H+ (R03192, EC 1.3.1.98). Catalysed by UDP-N-acetylmuramate dehydrogenase: murB.
D-Alanine <=> D-Alanyl-D-alanine. ATP + 2 D-Alanine <=> ADP + Orthophosphate + D-Alanyl-D-alanine (R01150, EC 6.3.2.4). Catalysed by D-alanine-D-alanine ligase: ddl (NCDO2118_0404).
di-trans,poly-cis-Undecaprenol => di-trans,poly-cis-Undecaprenyl phosphate. ATP + di-trans,poly-cis-Undecaprenol <=> ADP + di-trans,poly-cis-Undecaprenyl phosphate (R05626, EC 2.7.1.66). Catalysed by undecaprenol kinase: dgkA (NCDO2118_1089).
trans,trans-Farnesyl diphosphate => di-trans,poly-cis-Undecaprenyl diphosphate. trans,trans-Farnesyl diphosphate + 8 Isopentenyl diphosphate <=> di-trans,poly-cis-Undecaprenyl diphosphate + 8 Diphosphate (R06447, EC 2.5.1.31). Catalysed by undecaprenyl diphosphate synthase: uppS (NCDO2118_2239).
di-trans,poly-cis-Undecaprenyl diphosphate => di-trans,poly-cis-Undecaprenyl phosphate. di-trans,poly-cis-Undecaprenyl diphosphate + H2O <=> di-trans,poly-cis-Undecaprenyl phosphate + Orthophosphate (R05627, EC 3.6.1.27). Catalysed by undecaprenyl-diphosphatase: uppP (NCDO2118_2295).

Other genes on the map
ponA (NCDO2118_0526): Penicillin-binding protein 1A [K05366; EC 2.4.99.28, 3.4.16.4]
pbp2A (NCDO2118_2216): Penicillin-binding protein 2a [K12555; EC 2.4.99.28, 3.4.16.4]
ftsW1 (NCDO2118_0646): Cell division protein [K03588; EC 2.4.99.28]
ftsW2 (NCDO2118_0906): Cell division protein [K03588; EC 2.4.99.28]
rodA (NCDO2118_0915): Rod shape-determining protein [K05837; EC 2.4.99.28]
dacA (NCDO2118_2383): D-alanyl-D-alanine carboxypeptidase [K07258; EC 3.4.16.4]
dacB (NCDO2118_1015): D-alanyl-D-alanine metallocarboxypeptidase [K07260; EC 3.4.17.14]
pbp1B (NCDO2118_0445): Penicillin-binding protein 1B [K03693]
pbp2B (NCDO2118_0402): Penicillin-binding protein 2B [K00687]
pbpX (NCDO2118_0880): Penicillin-binding protein 2X [K12556]
